Organism: Heterocephalus glaber
Source: Rat Genome Database Pathway Ontology annotations
Evidence codes: ISO sequence orthology

Genes annotated directly: ISO from SMPDB (16):
- Nanp (N-acetylneuraminic acid phosphatase)
- Hk1 (hexokinase 1)
- Npl (N-acetylneuraminate pyruvate lyase)
- Hexa (hexosaminidase subunit alpha)
- Nagk (N-acetylglucosamine kinase)
- Amdhd2 (amidohydrolase domain containing 2)
- Gnpda1 (glucosamine-6-phosphate deaminase 1)
- Gne (glucosamine (UDP-N-acetyl)-2-epimerase/N-acetylmannosamine kinase)
- Chit1 (chitinase 1)
- Uap1 (UDP-N-acetylglucosamine pyrophosphorylase 1)
- Nans (N-acetylneuraminate synthase)
- Slc17a5 (solute carrier family 17 member 5)
- Pgm3 (phosphoglucomutase 3)
- Cmas (cytidine monophosphate N-acetylneuraminic acid synthetase)
- Gnpnat1 (glucosamine-phosphate N-acetyltransferase 1)
- Gfpt1 (glutamine--fructose-6-phosphate transaminase 1)

Pathway: sialic acid storage disease pathway
Autosomal recessive neurodegenrative disorder resulting from alterations in lysosomal membrane transport due to defects in the SLC17A5 gene.
Identifier: PW:0002381
Parent terms: is a nervous system lysosomal storage disease pathway
Child terms with annotated genes: french type sialuria pathway (16)
